One subsystem of 1917870.4 (emmamglass/ProbioticsAndWomensHealth), a genome-scale metabolic model of Clostridium pacaense: 9 reactions and 11 genes.
The model file names no subsystems; reactions are grouped by the subsystem or pathway that their identifiers have in BiGG, VMH, KEGG or MetaCyc, so a group may be only a fragment of its pathway.
Identifiers like kal:KALB_1452 are KEGG genes, often of other species, which seem to stand in for this genome's matching genes.

reaction | equation | compartment | EC | gene rule | PMID
Anaerobic Cobalt Chelatase | Co2+ + Sirohydrochlorin ⇌ Cobalt-precorrin 2 + 2 H+ | cytosol | 4.99.1.3 | kal:KALB_1452 or rho:RHOM_08995 or cbol:CGC65_10005 | -
S-adenosyl-L-methionine:cobalt-factor-II C20-methyltransferase | S-Adenosyl-L-methionine + Cobalt-precorrin 2 ⇌ Cobalt-factor III + S-Adenosyl-homocysteine + H+ | cytosol | 2.1.1.151 | lacy:A4V08_28835 | -
S-Adenosyl-L-Methionine:Cobalt-Precorrin-5B (C1)-Methyltransferase | Cobalt-precorrin 5B + S-Adenosyl-L-methionine ⇌ Cobalt-precorrin 6 + S-Adenosyl-homocysteine + H+ | cytosol | 2.1.1.195 | fpa:FPR_29210 or fpr:FP2_02770 or pth:PTH_0951 | -
S-Adenosyl-L-methionine:precorrin-4 C20-methyltransferase | Precorrin 2 + S-Adenosyl-L-methionine ⇌ Precorrin 3A + S-Adenosyl-homocysteine + H+ | cytosol | 2.1.1.130 | lacy:A4V08_28835 | -
S-Adenosyl-L-methionine:precorrin-3B C17-methyltransferase | Precorrin 3B + S-Adenosyl-L-methionine ⇌ Precorrin 4 + S-Adenosyl-homocysteine + 2 H+ | cytosol | 2.1.1.131 | fgo:C4N16_00305 | -
precorrin-3B C17-methyltransferase | Cobalt-precorrin 3 + S-Adenosyl-L-methionine ⇌ Cobalt-precorrin 4 + S-Adenosyl-homocysteine + H+ | cytosol | 2.1.1.131 | fgo:C4N16_00305 | -
Ferroxidase, Iron Ii:Oxygen Oxidoreductase | 4 Fe2+ + O2 + 4 H+ ⇌ 4 fe3 + 2 H2O | cytosol | 1.16.3.1 | cbol:CGC65_22050 | -
Magnesium-protoporphyrin IX chelatase | Mg + Protoporphyrin + H2O + ATP ⇌ Mg-protoporphyrin IX + ADP + Phosphate + 3 H+ | cytosol | 6.6.1.1 | rfa:A3L23_04635 | -
alpha-ribazole 5-phosphate phosphatase | alpha-Ribazole 5'-phosphate + H2O → alpha-Ribazole + Phosphate | cytosol | 3.1.3.73 | shal:SHALO_1846 | -

Genes: kal:KALB_1452, rho:RHOM_08995, cbol:CGC65_10005, cbol:CGC65_22050, fpa:FPR_29210, fpr:FP2_02770, pth:PTH_0951, lacy:A4V08_28835, rfa:A3L23_04635, shal:SHALO_1846, fgo:C4N16_00305

Subsystem: Porphyrin and chlorophyll metabolism